# Ribosome biogenesis in eukaryotes - Moraxella veridica
KEGG pathway mvf03008
Organism: Moraxella veridica (Prokaryotes > Bacteria > other Gammaproteobacteria > Moraxella)
Derived from the reference map by orthology, which does not show that the pathway is active here.
Only part of this genome's gene assignments is listed here.
Class: Genetic Information Processing > Translation

[Genes]
* rnc (ACE1C5_08900): ribonuclease III [K03685; EC 3.1.26.3]
* orn (ACE1C5_02935): oligoribonuclease [K13288; EC 3.1.-.-]
